Regulon: PK22475.1 targets
Species: Cannabis sativa
Database: PlantRegMap
Method: promoter scan with the factor's binding motif, no further support

Genes with the motif in their promoter (1719):
PK00032.2_2, PK00077.1, PK00098.6, PK00099.1, PK00130.1, PK00134.3, PK00136.5, PK00136.5_3, PK00136.6, PK00136.6_3, PK00143.1_5, PK00202.4, PK00202.7_2, PK00216.1_2, PK00260.1_117, PK00278.1, PK00278.1_3, PK00287.2, PK00291.1, PK00291.2, PK00303.1, PK00311.1, PK00327.2, PK00328.1, PK00363.1,
PK00412.1, PK00414.1, PK00490.1_6, PK00546.2, PK00566.1, PK00600.1_3, PK00600.2_2, PK00650.4, PK00659.1, PK00659.2, PK00673.1_3, PK00673.2_3, PK00685.1, PK00686.2_2, PK00689.1_2, PK00692.1, PK00736.1, PK00736.1_2, PK00736.3, PK00736.3_2, PK00757.1_2, PK00757.2_2, PK00776.1, PK00784.2, PK00815.1,
PK00817.1, PK00841.1, PK00841.1_2, PK00864.1, PK00959.1, PK00984.1_2, PK00984.2, PK01015.2_2, PK01023.14_117, PK01023.14_146, PK01031.2, PK01031.2_2, PK01035.1_2, PK01035.1_4, PK01045.4, PK01080.1, PK01080.1_2, PK01148.1_2, PK01169.1, PK01169.1_2, PK01190.4_2, PK01191.1, PK01194.1_3, PK01197.1, PK01197.1_3,
PK01197.1_5, PK01228.5_4, PK01228.5_5, PK01228.7, PK01228.7_2, PK01247.1_3, PK01247.2_3, PK01247.3_2, PK01260.1, PK01264.1_3, PK01301.1, PK01301.2, PK01301.3, PK01343.1_2, PK01343.2_2, PK01343.5, PK01386.1, PK01387.1, PK01387.1_2, PK01402.1, PK01402.1_2, PK01432.1, PK01432.1_8, PK01441.1, PK01456.1,
PK01494.1, PK01494.1_2, PK01527.2, PK01572.1, PK01574.1, PK01586.1, PK01596.1, PK01619.1_2, PK01628.1_2, PK01628.1_3, PK01628.2_2, PK01638.1, PK01656.1_4, PK01680.1, PK01684.2, PK01730.1_2, PK01733.3, PK01733.3_3, PK01733.4, PK01733.4_3, PK01776.1, PK01776.1_2, PK01860.1, PK01875.1, PK01882.1,
PK01900.1, PK01900.1_2, PK01938.2, PK01960.1_2, PK01960.1_3, PK01960.2_2, PK01960.2_3, PK01970.1_21, PK01970.3_9, PK01973.1, PK01991.2_2, PK01991.2_3, PK02040.1_5, PK02060.1_2, PK02074.1, PK02081.1, PK02081.1_3, PK02081.1_4, PK02081.1_5, PK02083.2, PK02083.2_2, PK02083.3, PK02083.3_2, PK02083.4, PK02083.4_2,
PK02123.1, PK02129.4, PK02134.1, PK02172.1_2, PK02172.1_3, PK02205.1, PK02265.1_2, PK02265.1_4, PK02267.1, PK02267.1_5, PK02271.1, PK02271.1_4, PK02271.1_5, PK02276.1, PK02278.2_2, PK02278.2_3, PK02311.2, PK02311.3, PK02311.4, PK02318.1_2, PK02318.1_3, PK02329.1_11, PK02329.1_5, PK02358.1, PK02379.4,
PK02412.1, PK02419.2_2, PK02428.1, PK02461.2, PK02479.1, PK02487.1_3, PK02487.2, PK02490.1, PK02506.3, PK02529.2, PK02535.2, PK02535.2_2, PK02535.4, PK02541.3, PK02549.1, PK02549.1_2, PK02557.1, PK02557.1_2, PK02572.1, PK02577.1, PK02587.1_4, PK02587.2, PK02611.1_11, PK02611.1_3, PK02677.1_102,
PK02677.1_114, PK02677.1_115, PK02677.1_59, PK02677.2_129, PK02677.2_142, PK02677.2_143, PK02677.2_70, PK02677.2_73, PK02695.2, PK02695.2_2, PK02697.1_3, PK02697.2_2, PK02701.1_3, PK02714.1_2, PK02719.1_2, PK02719.3, PK02743.2, PK02751.1_2, PK02765.2, PK02765.2_2, PK02780.2, PK02799.1_2, PK02799.1_3, PK02799.1_4, PK02826.2,
PK02837.1_3, PK02859.1, PK02872.2, PK02872.2_2, PK02882.7, PK02899.2, PK02935.1, PK02978.1_2, PK02978.1_3, PK02983.1, PK02983.1_2, PK02987.2_231, PK02987.2_80, PK02987.4_108, PK02987.4_78, PK02987.4_89, PK02994.1_2, PK02997.1_4, PK02998.2_2, PK02998.2_3, PK03006.1, PK03024.1, PK03024.3, PK03035.1, PK03035.2,
PK03086.1, PK03098.1_4, PK03098.1_5, PK03100.1_3, PK03100.1_6, PK03100.2_3, PK03100.2_6, PK03101.1, PK03104.1, PK03104.1_2, PK03104.1_3, PK03158.1, PK03158.1_3, PK03158.2, PK03158.2_2, PK03167.2, PK03167.2_2, PK03168.1_3, PK03186.1, PK03200.1_4, PK03200.2_3, PK03235.1_3, PK03235.1_4, PK03261.1_2, PK03261.1_3,
PK03261.1_4, PK03261.2, PK03261.2_2, PK03261.2_3, PK03276.1, PK03278.1_3, PK03317.1_12, PK03330.1, PK03330.1_2, PK03330.2, PK03330.2_2, PK03339.2, PK03355.2, PK03362.1_2, PK03388.1, PK03388.2, PK03412.1, PK03427.1_3, PK03450.1_6, PK03487.1, PK03487.1_2, PK03487.2, PK03487.2_2, PK03506.2, PK03566.1,
PK03571.1_3, PK03571.1_4, PK03588.1_2, PK03600.2, PK03614.2, PK03657.1_3, PK03673.1_2, PK03673.1_3, PK03675.1, PK03707.3, PK03726.1_2, PK03748.1, PK03757.1, PK03848.2, PK03851.1_2, PK03869.2, PK03888.1_2, PK03978.1_3, PK03978.1_7, PK03991.1_4, PK04007.1, PK04007.1_2, PK04057.2, PK04057.2_2, PK04061.1_2,
PK04061.1_4, PK04061.2, PK04061.2_3, PK04091.1_2, PK04091.1_3, PK04129.1_3, PK04188.1, PK04232.1, PK04253.2_2, PK04273.1, PK04273.1_2, PK04275.3, PK04275.3_2, PK04276.1, PK04297.1_7, PK04297.1_8, PK04297.2_2, PK04297.2_3, PK04307.2, PK04331.1, PK04353.1, PK04353.1_2, PK04373.2, PK04384.1, PK04384.2,
PK04384.3, PK04395.1, PK04395.2, PK04397.1, PK04397.1_2, PK04403.1_2, PK04403.2_3, PK04440.3, PK04443.1, PK04443.1_2, PK04448.2, PK04450.1_3, PK04558.1, PK04583.2, PK04604.1, PK04613.1, PK04629.1, PK04639.2_3, PK04659.1_5, PK04659.1_6, PK04660.2, PK04662.1, PK04694.2, PK04731.1, PK04743.1_3,
PK04750.1, PK04774.1, PK04812.1, PK04812.1_2, PK04821.1_2, PK04825.1, PK04840.1, PK04875.1_5, PK04899.2_2, PK04903.1, PK04913.2, PK04913.2_2, PK04919.1, PK04919.1_4, PK04984.1, PK04984.2, PK05017.2, PK05017.2_2, PK05021.1, PK05056.2, PK05083.2, PK05083.2_2, PK05083.2_3, PK05101.2, PK05101.2_2,
PK05101.2_3, PK05106.1_3, PK05114.3_4, PK05117.2, PK05117.2_2, PK05128.2, PK05128.2_2, PK05172.3, PK05207.1_2, PK05207.1_3, PK05207.2_2, PK05207.2_3, PK05217.2, PK05234.1, PK05303.6, PK05326.3, PK05332.1, PK05353.1, PK05356.1, PK05357.1, PK05371.1_3, PK05371.1_4, PK05377.1_2, PK05377.1_3, PK05381.2,
PK05411.1_2, PK05423.1, PK05423.1_2, PK05423.2, PK05428.1, PK05428.1_3, PK05439.1, PK05439.1_2, PK05465.1, PK05466.1, PK05476.3_2, PK05513.1_2, PK05526.1, PK05526.1_2, PK05526.1_4, PK05526.2, PK05526.2_2, PK05526.2_4, PK05555.1_11, PK05555.1_9, PK05555.5, PK05555.5_2, PK05562.1_3, PK05593.1, PK05593.1_2,
PK05597.1_2, PK05627.2, PK05627.3, PK05659.5, PK05664.1_2, PK05784.6, PK05814.1, PK05814.1_2, PK05815.3, PK05830.1, PK05843.3, PK05843.3_2, PK05843.5, PK05850.1, PK05853.1_2, PK05853.1_4, PK05868.1, PK05883.1, PK05912.1_6, PK05963.1, PK05963.2, PK05963.3, PK05980.1, PK05980.2, PK05980.2_2,
PK05980.2_3, PK05999.2, PK06049.1, PK06049.1_2, PK06055.1, PK06091.1_2, PK06091.1_3, PK06131.2, PK06176.1, PK06180.2, PK06180.2_2, PK06188.1_2, PK06188.1_3, PK06190.1, PK06216.1_2, PK06216.1_3, PK06225.1_2, PK06301.1, PK06303.1, PK06350.1_4, PK06361.1, PK06413.2_2, PK06417.1, PK06417.1_2, PK06420.1_3,
PK06420.1_4, PK06433.2, PK06445.1_4, PK06455.1, PK06498.1, PK06503.1_5, PK06503.2, PK06503.2_2, PK06514.1_2, PK06514.1_3, PK06527.1, PK06532.1_4, PK06532.2_3, PK06535.1, PK06559.1, PK06559.1_2, PK06651.1, PK06651.2, PK06657.1_2, PK06661.1_2, PK06661.1_3, PK06667.1, PK06693.1_6, PK06693.3_2, PK06741.1_3,
PK06772.1_4, PK06798.2, PK06798.5, PK06836.1, PK06869.1, PK06893.1, PK06917.1, PK06968.1_3, PK06995.4, PK07000.1, PK07040.1_14, PK07059.1, PK07075.1, PK07091.1, PK07091.1_2, PK07091.2, PK07091.2_2, PK07119.1_2, PK07133.1, PK07157.1, PK07157.1_2, PK07165.1_3, PK07250.1, PK07263.1_4, PK07286.1,
PK07286.2, PK07398.1, PK07415.1, PK07419.1, PK07419.1_2, PK07450.1, PK07450.1_2, PK07450.3, PK07450.3_2, PK07481.1, PK07510.1, PK07549.1, PK07558.1_2, PK07574.2, PK07585.1, PK07599.3, PK07609.1, PK07637.1_4, PK07656.1, PK07709.4, PK07728.1, PK07728.1_2, PK07740.3_3, PK07784.1, PK07859.1,
PK07920.1, PK07938.3, PK07938.5, PK07938.5_2, PK07938.5_3, PK08014.1, PK08032.1_2, PK08049.1, PK08050.1_3, PK08084.2, PK08084.2_2, PK08084.2_3, PK08105.2, PK08153.2, PK08153.3, PK08188.1, PK08188.1_3, PK08188.1_5, PK08191.1, PK08194.1, PK08197.2, PK08206.1, PK08228.1, PK08242.1, PK08245.1,
PK08245.3_2, PK08245.4_2, PK08253.1, PK08253.2, PK08265.1_3, PK08272.1, PK08272.1_2, PK08282.2_2, PK08301.1, PK08301.2, PK08303.1, PK08308.1, PK08308.1_2, PK08308.1_3, PK08322.1, PK08322.1_2, PK08322.2, PK08326.1_3, PK08381.2, PK08387.3, PK08420.2, PK08469.2, PK08474.1, PK08490.1_2, PK08589.1,
PK08627.1, PK08630.1_3, PK08639.1, PK08681.4, PK08716.1_2, PK08783.1, PK08783.2, PK08834.2, PK08910.1, PK08992.1, PK09005.1, PK09018.1, PK09043.1, PK09043.1_2, PK09051.1_4, PK09067.1, PK09067.1_2, PK09074.2, PK09093.3_2, PK09093.4, PK09132.1, PK09140.1_2, PK09170.1, PK09185.1_3, PK09197.2,
PK09202.1, PK09231.1, PK09239.1, PK09251.1, PK09251.1_3, PK09266.1_2, PK09266.1_4, PK09274.1_2, PK09275.2, PK09275.2_2, PK09276.1, PK09276.1_2, PK09293.2_2, PK09293.2_3, PK09298.1_3, PK09302.1, PK09305.1_3, PK09327.1, PK09327.1_2, PK09335.1, PK09335.1_3, PK09349.1, PK09349.1_2, PK09355.2, PK09355.2_2,
PK09370.1, PK09385.1, PK09390.1, PK09390.2, PK09400.1, PK09408.4_2, PK09408.4_3, PK09408.4_6, PK09422.1, PK09424.1, PK09430.1, PK09435.1_5, PK09446.1_6, PK09446.2_3, PK09454.1, PK09454.1_2, PK09455.1_2, PK09458.1, PK09458.2, PK09458.3, PK09458.3_2, PK09479.2, PK09506.2_4, PK09539.1, PK09539.1_2,
PK09564.2, PK09569.2, PK09574.3, PK09584.1_4, PK09584.4, PK09588.1_2, PK09645.1, PK09651.2, PK09656.1, PK09692.2, PK09703.2, PK09703.2_2, PK09716.1, PK09716.1_2, PK09721.1, PK09721.1_2, PK09747.1, PK09761.2_2, PK09765.3, PK09792.1, PK09805.1, PK09845.1_3, PK09845.1_6, PK09848.1, PK09848.1_2,
PK09898.1, PK09898.1_2, PK09901.1, PK09901.1_2, PK09902.1, PK09942.1, PK09948.1, PK09948.3, PK09979.1_7, PK09986.1, PK09986.1_2, PK09992.1, PK10022.1, PK10032.1, PK10067.1, PK10073.17, PK10073.33, PK10080.2, PK10080.2_2, PK10080.2_3, PK10111.1, PK10111.1_2, PK10136.1_2, PK10153.1, PK10172.1,
PK10172.2, PK10173.1_2, PK10192.3, PK10192.3_3, PK10242.2, PK10243.1_3, PK10277.1, PK10282.1_2, PK10329.1, PK10329.1_2, PK10391.1_5, PK10391.2_2, PK10399.1, PK10405.2, PK10440.2, PK10440.2_2, PK10440.2_3, PK10471.1_2, PK10505.1_4, PK10532.1, PK10545.1_2, PK10545.1_3, PK10545.2, PK10545.2_2, PK10556.3,
PK10561.1, PK10572.1_2, PK10598.1, PK10598.1_2, PK10619.1_3, PK10620.18, PK10620.18_2, PK10620.23, PK10620.23_2, PK10620.26, PK10620.26_2, PK10639.1_2, PK10639.2, PK10655.1, PK10714.1_2, PK10727.1_5, PK10727.2, PK10729.1, PK10729.1_2, PK10736.1, PK10746.2, PK10746.2_2, PK10761.1, PK10853.1, PK10853.1_2,
PK10855.1_2, PK10855.1_5, PK10856.1_2, PK10856.1_3, PK10882.1, PK10892.1, PK10944.2, PK10944.2_2, PK10956.3, PK10964.1, PK10983.4_5, PK11018.1_39, PK11018.1_61, PK11018.3_12, PK11037.3, PK11037.3_2, PK11044.2, PK11049.1_2, PK11049.4, PK11103.1, PK11116.1, PK11131.1, PK11141.1, PK11141.1_2, PK11176.6,
PK11186.1, PK11186.1_2, PK11212.1, PK11238.2, PK11257.1, PK11260.1, PK11260.1_2, PK11281.4, PK11281.7, PK11287.1, PK11320.1, PK11364.1, PK11368.1, PK11368.1_2, PK11371.1, PK11371.1_2, PK11452.2, PK11472.1_2, PK11472.3, PK11498.2_2, PK11498.2_3, PK11503.1, PK11529.1, PK11544.1, PK11584.1,
PK11594.1_2, PK11594.2, PK11645.1, PK11655.1_2, PK11736.2, PK11751.1_2, PK11760.2, PK11775.1_3, PK11776.1_4, PK11813.1_4, PK11825.1, PK11825.1_2, PK11831.2, PK11854.1_2, PK11855.1, PK11857.1, PK11857.1_2, PK11871.1, PK11871.1_2, PK11889.1, PK11889.1_2, PK11896.1, PK11897.1, PK11930.1, PK11930.2,
PK11968.1, PK12047.1_2, PK12074.1_2, PK12075.1, PK12123.3, PK12131.4, PK12131.4_2, PK12134.1_3, PK12148.1_2, PK12148.1_3, PK12234.1, PK12268.1, PK12268.1_4, PK12310.1, PK12353.1_2, PK12422.1_2, PK12456.1, PK12464.1_3, PK12464.2, PK12485.1_2, PK12509.2, PK12514.1, PK12634.1, PK12634.2, PK12635.1,
PK12635.1_2, PK12637.1, PK12651.1, PK12651.1_3, PK12661.1, PK12661.2, PK12663.1, PK12663.2, PK12664.1, PK12719.1, PK12728.2, PK12744.1, PK12767.2, PK12773.1, PK12788.1, PK12868.1, PK12883.1_2, PK12912.4, PK12915.1, PK12919.1, PK12920.1, PK12974.1_2, PK13002.1, PK13003.1, PK13003.1_2,
PK13003.1_3, PK13003.1_4, PK13006.2, PK13010.1, PK13024.1, PK13025.1, PK13057.1, PK13062.1, PK13062.1_2, PK13066.1_2, PK13067.1, PK13067.1_2, PK13067.1_3, PK13119.1_3, PK13131.1, PK13131.1_2, PK13134.1, PK13136.18, PK13136.7, PK13144.1_2, PK13203.1, PK13214.1_2, PK13227.1, PK13236.1_2, PK13280.17,
PK13280.19, PK13308.1, PK13329.1, PK13362.2, PK13374.1_3, PK13386.1_2, PK13386.1_3, PK13447.1_2, PK13447.1_3, PK13503.1_2, PK13503.1_4, PK13503.1_5, PK13535.1, PK13535.2, PK13550.1, PK13550.2, PK13550.2_2, PK13555.1, PK13573.8, PK13582.3, PK13606.1_2, PK13607.2_2, PK13622.1_2, PK13622.1_3, PK13625.1,
PK13646.1_4, PK13692.3_8, PK13701.1, PK13701.1_2, PK13733.1_6, PK13766.1_2, PK13766.3, PK13768.1_2, PK13801.1, PK13858.1_4, PK13875.2, PK13881.1, PK13983.1, PK13984.1, PK14001.1_3, PK14001.1_4, PK14024.1, PK14024.1_2, PK14053.1, PK14086.1, PK14086.1_2, PK14118.1, PK14118.1_2, PK14141.1_2, PK14141.2_2,
PK14149.1, PK14202.1, PK14216.1, PK14216.1_2, PK14261.2, PK14280.1, PK14283.1_3, PK14283.1_4, PK14283.1_5, PK14283.2_3, PK14283.2_4, PK14283.2_5, PK14362.1, PK14431.1, PK14431.1_2, PK14436.5, PK14436.5_2, PK14457.2, PK14462.1, PK14526.1, PK14526.1_2, PK14544.1_3, PK14588.1, PK14588.1_2, PK14615.1_3,
PK14624.1, PK14669.1, PK14669.1_2, PK14692.1, PK14696.1_2, PK14757.1, PK14759.1, PK14759.1_2, PK14765.2_2, PK14794.1, PK14837.1, PK14854.1_2, PK14854.1_3, PK14867.1, PK14902.1, PK14905.2, PK14955.1, PK14957.1_2, PK14970.1, PK14970.1_2, PK14970.1_3, PK15019.1, PK15019.1_2, PK15066.1_2, PK15066.1_3,
PK15066.2_2, PK15066.2_3, PK15085.1, PK15117.1, PK15117.1_2, PK15117.2, PK15136.1_2, PK15149.1_2, PK15149.1_3, PK15154.2, PK15164.1, PK15164.1_2, PK15164.1_3, PK15182.1, PK15208.1, PK15239.1, PK15335.1, PK15462.4, PK15462.4_2, PK15462.5, PK15462.5_2, PK15462.5_3, PK15462.6, PK15463.1, PK15507.1,
PK15525.1, PK15525.2, PK15535.1, PK15535.1_2, PK15556.1, PK15556.2, PK15558.1_2, PK15596.1, PK15596.1_10, PK15596.1_2, PK15596.1_3, PK15596.1_5, PK15596.1_6, PK15596.1_8, PK15597.1, PK15621.1, PK15639.1, PK15706.1_2, PK15723.1, PK15736.1_2, PK15736.1_3, PK15744.1_3, PK15744.1_4, PK15786.1, PK15789.1,
PK15831.1_3, PK15831.1_4, PK15831.1_5, PK15831.1_6, PK15834.1_2, PK15834.2_2, PK15926.3, PK15943.1, PK15950.1, PK15953.1, PK15953.2, PK15966.1_2, PK16050.1_3, PK16051.1_2, PK16057.1_2, PK16057.1_4, PK16073.1_23, PK16127.1, PK16127.1_2, PK16166.1, PK16183.1_2, PK16205.1, PK16239.1_2, PK16239.2, PK16256.1_2,
PK16256.1_3, PK16299.1_140, PK16299.1_259, PK16299.1_279, PK16299.1_47, PK16348.1, PK16351.1, PK16382.1, PK16398.1_2, PK16431.1, PK16527.1, PK16547.1, PK16564.2, PK16564.2_2, PK16566.1_3, PK16662.1, PK16685.1_2, PK16702.1, PK16702.1_3, PK16702.1_5, PK16702.2, PK16702.2_2, PK16702.3, PK16702.3_2, PK16702.3_3,
PK16724.1, PK16724.1_3, PK16752.1, PK16752.1_2, PK16757.1_3, PK16770.1, PK16771.1_2, PK16771.1_3, PK16771.2_2, PK16771.2_3, PK16809.1_4, PK16818.1_3, PK16819.1_2, PK16862.1, PK16895.1_2, PK16895.2, PK16897.2, PK16897.5_2, PK16933.1, PK16943.2, PK16967.1, PK17035.1, PK17035.1_2, PK17036.1, PK17038.1,
PK17078.1, PK17100.1_4, PK17117.1, PK17117.1_2, PK17130.1_3, PK17149.1, PK17190.1_4, PK17194.1, PK17246.1_2, PK17266.2_2, PK17266.2_3, PK17282.1, PK17287.1, PK17369.13, PK17369.9_14, PK17369.9_5, PK17376.1, PK17376.1_2, PK17487.1, PK17525.1, PK17548.2, PK17554.2_4, PK17554.2_5, PK17589.1, PK17589.1_2,
PK17593.1, PK17604.2, PK17665.1, PK17665.1_2, PK17705.1, PK17720.1, PK17802.1, PK17802.1_2, PK17819.1, PK17819.1_2, PK17837.1, PK17879.1, PK17913.1, PK17988.1_3, PK18060.1, PK18066.1_2, PK18140.2, PK18188.1, PK18188.1_2, PK18195.1_2, PK18266.1, PK18266.1_2, PK18292.1_3, PK18364.1, PK18404.1,
PK18404.1_2, PK18413.1, PK18444.3, PK18444.4, PK18445.1, PK18594.1, PK18604.1_2, PK18622.1, PK18640.1, PK18643.1_3, PK18643.1_4, PK18668.1_2, PK18699.1, PK18804.1, PK18884.2, PK18889.1_3, PK18897.1, PK18908.1, PK18931.1, PK18940.1, PK18969.1, PK18998.1, PK18999.1, PK18999.2, PK19007.1,
PK19145.1_23, PK19173.3_60, PK19173.3_68, PK19235.1, PK19278.1, PK19296.1, PK19328.1, PK19337.1, PK19341.1_2, PK19352.1, PK19379.1_4, PK19400.1, PK19411.1, PK19421.1, PK19421.1_2, PK19467.1, PK19527.3, PK19552.1, PK19565.1, PK19565.1_2, PK19581.2_2, PK19617.2, PK19632.1, PK19638.1_2, PK19638.1_3,
PK19686.1, PK19686.1_2, PK19686.1_3, PK19708.1_2, PK19708.3_2, PK19746.1, PK19766.1, PK19794.1, PK19813.2, PK19849.1_3, PK19849.2_3, PK19849.3_3, PK19910.1_4, PK19932.1_3, PK19958.1_3, PK19992.2_3, PK20040.1_3, PK20040.1_5, PK20041.1_2, PK20064.1, PK20086.1, PK20128.1_3, PK20135.1, PK20162.1, PK20163.1,
PK20185.1_2, PK20185.1_3, PK20200.1_4, PK20224.1, PK20233.1_2, PK20244.1, PK20294.1_3, PK20296.1, PK20365.1_2, PK20384.1_2, PK20385.1_2, PK20404.1, PK20412.1, PK20439.1, PK20439.1_2, PK20443.1, PK20453.1_2, PK20458.1_2, PK20482.1, PK20498.1, PK20509.1, PK20533.1, PK20533.1_2, PK20576.1, PK20584.1,
PK20587.1_6, PK20634.1_2, PK20658.2, PK20746.1, PK20775.1_3, PK20841.1_3, PK20852.1, PK20893.1_2, PK20893.1_3, PK20909.1, PK20919.1, PK20996.2_2, PK20996.2_5, PK21016.1, PK21021.1_3, PK21091.1_2, PK21100.1, PK21103.1_2, PK21126.1, PK21140.1, PK21151.1_2, PK21162.1, PK21162.1_2, PK21180.1, PK21180.1_2,
PK21180.1_3, PK21223.1, PK21223.1_2, PK21242.1, PK21252.1, PK21373.1_3, PK21447.1, PK21456.4, PK21456.5, PK21465.1, PK21474.2, PK21475.1_2, PK21501.1, PK21514.1, PK21534.1_2, PK21534.1_3, PK21558.1_3, PK21587.1, PK21591.1, PK21591.1_4, PK21707.1, PK21722.1, PK21744.1, PK21744.1_2, PK21765.1,
PK21791.2, PK21791.2_2, PK21791.2_3, PK21817.1, PK21818.1_3, PK21874.1, PK21885.1, PK21885.1_2, PK21885.1_3, PK21928.1_3, PK21928.1_4, PK21937.1, PK22000.1_2, PK22017.1, PK22039.1, PK22039.1_2, PK22040.1, PK22040.1_3, PK22073.1, PK22107.1, PK22114.1_5, PK22114.1_6, PK22117.1, PK22117.1_2, PK22134.1_2,
PK22202.1, PK22208.1_2, PK22251.1, PK22322.1, PK22338.1, PK22350.1, PK22403.1_2, PK22445.1, PK22445.1_2, PK22456.1_2, PK22467.1_3, PK22475.2, PK22494.1, PK22531.1_3, PK22540.3, PK22601.1, PK22617.1_2, PK22641.1_2, PK22665.1, PK22697.1_3, PK22697.1_4, PK22697.2, PK22727.1, PK22727.2, PK22731.1,
PK22740.1_3, PK22782.2, PK22798.1, PK22831.1, PK22837.1_2, PK22907.1, PK22924.1_2, PK22924.1_3, PK22959.2, PK22967.1_2, PK22985.1, PK22990.1, PK22990.1_2, PK23008.1, PK23019.1_2, PK23054.1_3, PK23086.1, PK23142.1, PK23177.1_2, PK23177.1_3, PK23186.1, PK23205.1, PK23245.1, PK23270.1, PK23278.1,
PK23283.1, PK23299.1_37, PK23322.1_2, PK23324.1_2, PK23330.1, PK23330.1_2, PK23352.1, PK23352.1_2, PK23352.1_3, PK23353.1, PK23353.1_2, PK23369.1, PK23372.1, PK23372.1_2, PK23396.1_2, PK23401.1_2, PK23401.1_3, PK23513.1, PK23513.1_3, PK23524.3, PK23567.1, PK23614.1, PK23614.1_2, PK23695.1, PK23769.1,
PK23932.1, PK23959.1_2, PK23963.12, PK23969.1, PK23983.1, PK23983.1_2, PK23983.1_3, PK23995.2, PK23995.2_2, PK24000.1_3, PK24021.1_2, PK24021.2, PK24028.1_2, PK24053.1, PK24109.1_2, PK24197.1, PK24197.1_2, PK24197.1_3, PK24230.1, PK24323.1_6, PK24328.2, PK24386.2_2, PK24392.1, PK24484.1, PK24484.1_2,
PK24508.1_2, PK24508.1_3, PK24511.1_4, PK24554.1, PK24567.1_2, PK24587.1, PK24590.1, PK24617.1, PK24617.1_2, PK24674.1_6, PK24698.1_2, PK24698.1_3, PK24730.1, PK24732.1, PK24732.1_2, PK24737.1, PK24774.1, PK24832.1, PK24883.1_4, PK24884.1, PK24913.1_2, PK24913.1_3, PK24937.1, PK25042.1, PK25042.1_2,
PK25058.1_3, PK25059.1, PK25092.1, PK25129.1_2, PK25149.1_3, PK25149.1_4, PK25165.1, PK25171.1_2, PK25179.1_2, PK25257.1, PK25257.1_2, PK25257.1_3, PK25267.1, PK25290.1, PK25323.1_2, PK25337.1_3, PK25337.1_4, PK25380.1, PK25380.1_2, PK25430.1_2, PK25449.1_2, PK25450.1, PK25450.1_2, PK25468.1, PK25481.2_2,
PK25512.1, PK25512.1_2, PK25546.1_2, PK25588.1, PK25597.1, PK25740.1, PK25740.1_2, PK25767.1_3, PK25800.1_2, PK25834.1_14, PK25834.1_26, PK25858.1, PK25858.1_2, PK25888.1, PK25946.1, PK25953.1, PK25995.1_5, PK26029.1, PK26029.1_2, PK26084.1, PK26084.1_2, PK26090.1, PK26090.1_2, PK26141.1, PK26141.1_2,
PK26163.1, PK26163.1_2, PK26182.1, PK26315.1, PK26402.1_3, PK26455.1, PK26458.1_3, PK26516.1, PK26527.1, PK26533.1, PK26533.1_2, PK26605.1_2, PK26625.1, PK26689.1, PK26746.1, PK26938.1, PK26961.1_2, PK26970.1_2, PK26972.1, PK27010.1_2, PK27070.1_335, PK27109.1, PK27109.1_3, PK27139.1_2, PK27139.1_3,
PK27139.1_4, PK27139.1_5, PK27139.1_8, PK27139.1_9, PK27173.1, PK27175.1, PK27286.1, PK27286.1_2, PK27322.1, PK27327.1, PK27399.1, PK27399.1_2, PK27413.1, PK27414.1_3, PK27462.1, PK27471.1, PK27547.1_2, PK27574.1, PK27582.1, PK27595.1_2, PK27686.1, PK27750.1, PK27750.1_2, PK27750.1_3, PK27750.1_5,
PK27751.1, PK27842.1_3, PK27877.1_2, PK27899.1_2, PK27991.1, PK27998.1_2, PK28017.1, PK28018.1, PK28089.1, PK28089.1_2, PK28108.1, PK28135.1, PK28206.1, PK28216.1_3, PK28216.1_4, PK28274.1, PK28286.1, PK28321.1_3, PK28369.1_2, PK28374.1, PK28379.1, PK28381.1_2, PK28418.1_39, PK28444.1, PK28477.1,
PK28477.1_2, PK28481.1, PK28481.1_3, PK28483.1_5, PK28508.1, PK28516.1, PK28516.1_2, PK28516.1_3, PK28546.1, PK28554.1, PK28554.1_2, PK28604.1, PK28666.1, PK28666.1_2, PK28670.1, PK28720.1, PK28726.1, PK28726.1_2, PK28740.1, PK28761.1, PK28761.1_3, PK28779.1, PK28779.1_2, PK28809.1, PK28809.1_2,
PK28824.1, PK28834.1, PK28839.1_3, PK28889.1, PK28905.1, PK28968.1, PK28968.1_2, PK28979.1, PK28985.1, PK29041.1, PK29144.1, PK29144.1_3, PK29173.1, PK29202.1, PK29284.1_2, PK29301.1, PK29302.1_3, PK29306.1, PK29306.1_2, PK29328.1, PK29329.1_3, PK29356.1_2, PK29356.1_3, PK29386.1, PK29455.1_3,
PK29498.1_2, PK29503.1, PK29505.1, PK29505.1_2, PK29528.1, PK29594.1_2, PK29602.1, PK29616.1, PK29624.1_5, PK29624.1_6, PK29668.1, PK29670.1, PK29679.1, PK29679.1_2, PK29712.1, PK29713.1, PK29713.1_2, PK29844.1, PK29865.1
